Pathway: Platelet activation - Enhydra lutris kenyoni (northern sea otter)
KEGG pathway elk04611
Organism: Enhydra lutris kenyoni (northern sea otter) (Eukaryotes > Animals > Mammals > Carnivora)
The steps and any description are KEGG's general ones. This genome's genes are matched to them by orthology.
Class: Organismal Systems > Immune system

Platelets play a key and beneficial role for primary hemostasis on the disruption of the integrity of vessel wall. Platelet adhesion and activation at sites of vascular wall injury is initiated by adhesion to adhesive macromolecules, such as collagen and von Willebrand factor (vWF), or by soluble platelet agonists, such as ADP, thrombin, and thromboxane A2. Different receptors are stimulated by various agonists, almost converging in increasing intracellular Ca2+ concentration that stimulate platelet shape change and granule secretion and ultimately induce the "inside-out" signaling process leading to activation of the ligand-binding function of integrin alpha IIb beta 3. Binding of alpha IIb beta 3 to its ligands, mainly fibrinogen, mediates platelet adhesion and aggregation and triggers "outside-in" signaling, resulting in platelet spreading, additional granule secretion, stabilization of platelet adhesion and aggregation, and clot retraction.

## Interactions and regulation (reference wiring, genes placed by orthology)
  Thromboxane A2 activates 111161834 [TBXA2R].
  111161834 [TBXA2R] activates 111158131 [GNA13] and 111153498 [GNAQ].
  111158131 [GNA13] activates 111139489 [ARHGEF1]/111153798 [ARHGEF12].
  111139489 [ARHGEF1]/111153798 [ARHGEF12] activates 111144026 [RHOA].
  111144026 [RHOA] activates 111142435 [ROCK1]/111154090 [ROCK2].
  111142435 [ROCK1]/111154090 [ROCK2] activates 111156372 [PPP1C] group (111156372 [PPP1C], 111144767 [PPP1C], 111149674 [PPP1C], 111139288 [PPP1C], 111141992 [PPP1R12A]) by phosphorylation.
  111156372 [PPP1C] group activates 111142542 [MYL12]/111142543 [MYL12] by dephosphorylation.
  111153498 [GNAQ] activates 111141432 [PLCB] group (111141432 [PLCB], 111162302 [PLCB], 111141620 [PLCB], 111150005 [PLCB]).
  111141432 [PLCB] group activates D-myo-Inositol 1,4,5-trisphosphate and Diacylglycerol.
  D-myo-Inositol 1,4,5-trisphosphate activates ITPR1/ITPR2/ITPR3.
  Diacylglycerol activates 111154565 [PRKCZ]/111148089 [PRKCI] and 111140724 [RASGRP1]/111149468 [RASGRP2].
  111140724 [RASGRP1]/111149468 [RASGRP2] activates 111143648 [RAP1A]/111141969 [RAP1B].
  111140724 [RASGRP1]/111149468 [RASGRP2] indirectly activates 111150782 [PLA2G4] group (111150782 [PLA2G4], 111140157 [PLA2G4], 111162039 [PLA2G4], 111140619 [PLA2G4], 111160468 [PLA2G4]).
  111143648 [RAP1A]/111141969 [RAP1B] activates APBB1IP.
  APBB1IP activates 111153217 [TLN]/111146277 [TLN].
  111153217 [TLN]/111146277 [TLN] activates 111158126 [ITGA2B]/111158107 [ITGB3].
  111158126 [ITGA2B]/111158107 [ITGB3] activates 111158131 [GNA13].
  111158126 [ITGA2B]/111158107 [ITGB3] binds 111154842 [FGA]/111157895 [FGB]/111153669 [FGG].
  111158131 [GNA13] activates 111141563 [SRC].
  111141563 [SRC] activates 111160649 [ARHGAP35] by phosphorylation.
  111160649 [ARHGAP35] inhibits 111144026 [RHOA].
  111150782 [PLA2G4] group activates Arachidonate.
  111154565 [PRKCZ]/111148089 [PRKCI] activates 111143648 [RAP1A]/111141969 [RAP1B].
  111149799 [F2] activates 111148319 [F2R]/111144372 [F2RL3].
  111148319 [F2R]/111144372 [F2RL3] activates 111158131 [GNA13] and 111153498 [GNAQ].
  ATP activates 111158764 [P2RX1].
  111159392 [STIM1] indirectly activates 111156453 [ORAI1].
  ADP activates 111158764 [P2RX1], 111150185 [P2RY1] and 111148951 [P2RY12].
  111150185 [P2RY1] activates 111153498 [GNAQ].
  111148951 [P2RY12] activates GNAI3/111155312 [GNAI]/111143783 [GNAI].
  GNAI3/111155312 [GNAI]/111143783 [GNAI] activates 111155215 [PIK3CG]/111161090 [PIK3R5_6]/111161150 [PIK3R5_6].
  GNAI3/111155312 [GNAI]/111143783 [GNAI] inhibits ADCY3 group (ADCY3, 111157054 [ADCY1], 111153427 [ADCY2], 111162403 [ADCY4], 111155044 [ADCY5], 111157825 [ADCY6], 111157326 [ADCY7], 111146667 [ADCY8], 111156133 [ADCY9]).
  ADCY3 group activates 3',5'-Cyclic AMP.
  3',5'-Cyclic AMP inhibits ITPR1/ITPR2/ITPR3.
  3',5'-Cyclic AMP activates 111162516 [PKA]/111143399 [PKA].
  111162516 [PKA]/111143399 [PKA] activates VASP by phosphorylation.
  VASP activates 111160249 [ACTB_G1]/111145734 [ACTB_G1].
  111160249 [ACTB_G1]/111145734 [ACTB_G1] activates 111158126 [ITGA2B]/111158107 [ITGB3].
  Calcium cation activates 111156670 [MYLK] group (111156670 [MYLK], 111141709 [MYLK], 111154981 [MYLK], 111157401 [MYLK]) and 111140724 [RASGRP1]/111149468 [RASGRP2].
  111156670 [MYLK] group activates 111142542 [MYL12]/111142543 [MYL12] by phosphorylation.
  FERMT3 activates 111158126 [ITGA2B]/111158107 [ITGB3].
  111151317 [COL1A]/111147195 [COL1A]/111148079 [COL3A] activates 111140055 [GP6] and 111141135 [ITGA2]/111155558 [ITGB1].
  111140055 [GP6] binds 111155370 [LYN], 111158275 [FYN] and 111138962 [FCER1G].
  111138962 [FCER1G] binds 111153538 [SYK].
  111138962 [FCER1G] activates 111155003 [PIK3CA_B_D] group (111155003 [PIK3CA_B_D], 111147545 [PIK3CA_B_D], 111154641 [PIK3CA_B_D], 111143470 [PIK3R1_2_3], 111155224 [PIK3R1_2_3], 111143790 [PIK3R1_2_3]).
  111155003 [PIK3CA_B_D] group indirectly activates the complex of 111140829 [LCP2] + 111159177 [BTK] + 111152978 [PLCG2] and 111161374 [AKT]/111148765 [AKT]/111150885 [AKT].
  111161374 [AKT]/111148765 [AKT]/111150885 [AKT] activates NOS3 by phosphorylation.
  NOS3 activates Nitric oxide.
  Nitric oxide activates GUCY1A1 group (GUCY1A1, GUCY1B1, 111153821 [GUCY1A], 111147095 [GUCY1B]).
  GUCY1A1 group activates 3',5'-Cyclic GMP.
  3',5'-Cyclic GMP activates PRKG1/PRKG2.
  PRKG1/PRKG2 activates 111152267 [P38] group (111152267 [P38], 111157625 [P38], 111157628 [P38], 111152183 [P38]).
  111152267 [P38] group activates 111162236 [ERK]/111142759 [ERK].
  111162236 [ERK]/111142759 [ERK] indirectly activates 111150782 [PLA2G4] group.
  111158275 [FYN] activates 111138962 [FCER1G] by phosphorylation.
  111155370 [LYN] activates 111138962 [FCER1G] by phosphorylation.
  111141135 [ITGA2]/111155558 [ITGB1] activates 111155003 [PIK3CA_B_D] group.
  Prostaglandin I2 activates 111160733 [PTGIR].
  111160733 [PTGIR] activates 111141614 [GNAS]/111141312 [GNAS].
  111141614 [GNAS]/111141312 [GNAS] activates ADCY3 group.
  Phosphatidylinositol-3,4,5-trisphosphate activates 111140724 [RASGRP1]/111149468 [RASGRP2] and 111161374 [AKT]/111148765 [AKT]/111150885 [AKT].
  111153538 [SYK] activates 111152978 [PLCG2].
  111152978 [PLCG2] activates D-myo-Inositol 1,4,5-trisphosphate and Diacylglycerol.
  111159823 [VWF] activates the complex of GP1BA + GP1BB + 111159031 [GP9] + 111155034 [GP5].
  The complex of GP1BA + GP1BB + 111159031 [GP9] + 111155034 [GP5] binds 111155370 [LYN].
  The complex of GP1BA + GP1BB + 111159031 [GP9] + 111155034 [GP5] activates 111155003 [PIK3CA_B_D] group.
  111145816 [PTGS1] activates Prostaglandin H2 and Prostaglandin G2.
  111151949 [TBXAS1] activates Thromboxane A2.

## Genes
  111161834: thromboxane A2 receptor [K04264]
  111149799: prothrombin isoform X1 [K01313; EC 3.4.21.5]
  111148319: coagulation factor II (thrombin) receptor [K03914]
  111144372: LOW QUALITY PROTEIN: proteinase-activated receptor 4 [K04236]
  111158131: guanine nucleotide-binding protein subunit alpha-13 isoform X1 [K04639]
  111139489: Rho guanine nucleotide exchange factor 1 [K12330]
  111153798: Rho guanine nucleotide exchange factor 12 [K07532]
  111144026: transforming protein RhoA isoform X1 [K04513]
  111142435: rho-associated protein kinase 1 isoform X1 [K04514; EC 2.7.11.39]
  111154090: rho-associated protein kinase 2 isoform X1 [K17388; EC 2.7.11.39]
  111156372: serine/threonine-protein phosphatase PP1-gamma catalytic subunit isoform X1 [K06269; EC 3.1.3.16]
  111144767: LOW QUALITY PROTEIN: serine/threonine-protein phosphatase PP1-gamma catalytic subunit-like [K06269; EC 3.1.3.16]
  111149674: serine/threonine-protein phosphatase PP1-alpha catalytic subunit isoform X1 [K06269; EC 3.1.3.16]
  111139288: serine/threonine-protein phosphatase PP1-beta catalytic subunit [K06269; EC 3.1.3.16]
  111141992: protein phosphatase 1 regulatory subunit 12A [K06270]
  111142542: myosin regulatory light polypeptide 9 isoform X1 [K12757]
  111142543: myosin regulatory light chain 12B [K12757]
  111158764: P2X purinoceptor 1 isoform X1 [K05215]
  111156453: calcium release-activated calcium channel protein 1 [K16056]
  ITPR1 (111144005): inositol 1,4,5-triphosphate receptor type 1 [K04958]
  ITPR2 (111159979): inositol 1,4,5-triphosphate receptor type 2 [K04959]
  ITPR3 (111152507): inositol 1,4,5-triphosphate receptor type 3 [K04960]
  111159392: stromal interaction molecule 1 isoform X1 [K16059]
  111156670: myosin light chain kinase family member 4 [K00907; EC 2.7.11.18]
  111141709: myosin light chain kinase 2, skeletal/cardiac muscle [K00907; EC 2.7.11.18]
  111154981: myosin light chain kinase, smooth muscle isoform X1 [K00907; EC 2.7.11.18]
  111157401: myosin light chain kinase 3 isoform X1 [K00907; EC 2.7.11.18]
  111150185: P2Y purinoceptor 1 [K04270]
  111153498: guanine nucleotide-binding protein G(q) subunit alpha [K04634]
  111141432: 1-phosphatidylinositol 4,5-bisphosphate phosphodiesterase beta-1 [K05858; EC 3.1.4.11]
  111162302: 1-phosphatidylinositol 4,5-bisphosphate phosphodiesterase beta-2 isoform X1 [K05858; EC 3.1.4.11]
  111141620: 1-phosphatidylinositol 4,5-bisphosphate phosphodiesterase beta-4 isoform X1 [K05858; EC 3.1.4.11]
  111150005: 1-phosphatidylinositol 4,5-bisphosphate phosphodiesterase beta-3 isoform X1 [K05858; EC 3.1.4.11]
  111154565: protein kinase C zeta type isoform X1 [K18952; EC 2.7.11.13]
  111148089: protein kinase C iota type [K06069; EC 2.7.11.13]
  111140724: RAS guanyl-releasing protein 1 [K04350]
  111149468: RAS guanyl-releasing protein 2 [K12361]
  111143648: ras-related protein Rap-1A isoform X1 [K04353]
  111141969: ras-related protein Rap-1b [K07836]
  APBB1IP (111139709): amyloid beta A4 precursor protein-binding family B member 1-interacting protein [K17704]
  111153217: talin-2 isoform X1 [K06271]
  111146277: talin-1 [K06271]
  111158126: integrin alpha-IIb isoform X1 [K06476]
  111158107: integrin beta-3 [K06493]
  FERMT3 (111149527): fermitin family homolog 3 [K17084]
  111154842: fibrinogen alpha chain [K03903]
  111157895: fibrinogen beta chain [K03904]
  111153669: fibrinogen gamma chain isoform X1 [K03905]
  111148951: P2Y purinoceptor 12 [K04298]
  111155312: guanine nucleotide-binding protein G(i) subunit alpha-1 [K04630]
  111143783: guanine nucleotide-binding protein G(i) subunit alpha-2 [K04630]
  GNAI3 (111143343): guanine nucleotide-binding protein G(k) subunit alpha [K04630]
  111157054: adenylate cyclase type 1 [K08041; EC 4.6.1.1]
  111153427: adenylate cyclase type 2 [K08042; EC 4.6.1.1]
  ADCY3 (111154044): adenylate cyclase type 3 isoform X1 [K08043; EC 4.6.1.1]
  111162403: adenylate cyclase type 4 isoform X1 [K08044; EC 4.6.1.1]
  111155044: adenylate cyclase type 5 [K08045; EC 4.6.1.1]
  111157825: adenylate cyclase type 6 [K08046; EC 4.6.1.1]
  111157326: adenylate cyclase type 7 isoform X1 [K08047; EC 4.6.1.1]
  111146667: adenylate cyclase type 8 [K08048; EC 4.6.1.1]
  111156133: adenylate cyclase type 9 [K08049; EC 4.6.1.1]
  111160733: prostacyclin receptor [K04263]
  111141614: LOW QUALITY PROTEIN: guanine nucleotide-binding protein G(s) subunit alpha isoforms XLas [K04632]
  111141312: neuroendocrine secretory protein 55 [K04632]
  111155215: phosphatidylinositol 4,5-bisphosphate 3-kinase catalytic subunit gamma isoform [K21289; EC 2.7.1.153]
  111161090: phosphoinositide 3-kinase regulatory subunit 6 [K21290]
  111161150: phosphoinositide 3-kinase regulatory subunit 5 [K21290]
  111162516: cAMP-dependent protein kinase catalytic subunit alpha isoform X1 [K04345; EC 2.7.11.11]
  111143399: cAMP-dependent protein kinase catalytic subunit beta isoform X1 [K04345; EC 2.7.11.11]
  VASP (111160553): vasodilator-stimulated phosphoprotein isoform X1 [K06274]
  111160249: actin, cytoplasmic 2 [K05692]
  111145734: actin, cytoplasmic 1 [K05692]
  111141563: proto-oncogene tyrosine-protein kinase Src [K05704; EC 2.7.10.2]
  111160649: glucocorticoid receptor DNA-binding factor 1 [K05732]
  111153538: tyrosine-protein kinase SYK isoform X1 [K05855; EC 2.7.10.2]
  111151317: collagen type I alpha [K06236]
  111147195: collagen type I alpha [K06236]
  111148079: collagen alpha-1(III) chain [K19720]
  111140055: platelet glycoprotein VI isoform X1 [K06264]
  111138962: high affinity immunoglobulin epsilon receptor subunit gamma [K07983]
  111155370: tyrosine-protein kinase Lyn isoform X1 [K05854; EC 2.7.10.2]
  111158275: tyrosine-protein kinase Fyn isoform X1 [K05703; EC 2.7.10.2]
  111141135: integrin alpha-2 [K06481]
  111155558: integrin beta-1 isoform X1 [K05719]
  111155003: LOW QUALITY PROTEIN: phosphatidylinositol 4,5-bisphosphate 3-kinase catalytic subunit beta isoform [K00922; EC 2.7.1.153]
  111147545: phosphatidylinositol 4,5-bisphosphate 3-kinase catalytic subunit alpha isoform [K00922; EC 2.7.1.153]
  111154641: phosphatidylinositol 4,5-bisphosphate 3-kinase catalytic subunit delta isoform isoform X1 [K00922; EC 2.7.1.153]
  111143470: phosphoinositide-3-kinase regulatory subunit alpha/beta/delta [K02649]
  111155224: phosphoinositide-3-kinase regulatory subunit alpha/beta/delta [K02649]
  111143790: phosphoinositide-3-kinase regulatory subunit alpha/beta/delta [K02649]
  111140829: lymphocyte cytosolic protein 2 [K07361]
  111152978: 1-phosphatidylinositol 4,5-bisphosphate phosphodiesterase gamma-2 isoform X1 [K05859; EC 3.1.4.11]
  111159177: tyrosine-protein kinase BTK isoform X1 [K07370; EC 2.7.10.2]
  111159823: von Willebrand factor isoform X1 [K03900]
  111155034: platelet glycoprotein V [K06260]
  GP1BA (111161057): platelet glycoprotein Ib alpha chain [K06261]
  GP1BB (111142672): platelet glycoprotein Ib beta chain [K06262]
  111159031: platelet glycoprotein IX [K06263]
  111161374: RAC-beta serine/threonine-protein kinase [K04456; EC 2.7.11.1]
  111148765: RAC-alpha serine/threonine-protein kinase isoform X1 [K04456; EC 2.7.11.1]
  111150885: RAC-gamma serine/threonine-protein kinase isoform X1 [K04456; EC 2.7.11.1]
  NOS3 (111154402): nitric oxide synthase, endothelial isoform X1 [K13242; EC 1.14.13.39]
  111153821: LOW QUALITY PROTEIN: guanylate cyclase soluble subunit alpha-2 [K12318; EC 4.6.1.2]
  GUCY1A1 (111155838): guanylate cyclase soluble subunit alpha-3 [K12318; EC 4.6.1.2]
  111147095: LOW QUALITY PROTEIN: guanylate cyclase soluble subunit beta-2-like [K12319; EC 4.6.1.2]
  GUCY1B1 (111154115): guanylate cyclase soluble subunit beta-1 [K12319; EC 4.6.1.2]
  PRKG1 (111145213): cGMP-dependent protein kinase 1 isoform X1 [K07376; EC 2.7.11.12]
  PRKG2 (111149130): cGMP-dependent protein kinase 2 isoform X1 [K19477; EC 2.7.11.12]
  111152267: mitogen-activated protein kinase 13 [K04441; EC 2.7.11.24]
  111157625: mitogen-activated protein kinase 11 isoform X1 [K04441; EC 2.7.11.24]
  111157628: mitogen-activated protein kinase 12 isoform X1 [K04441; EC 2.7.11.24]
  111152183: mitogen-activated protein kinase 14 isoform X1 [K04441; EC 2.7.11.24]
  111162236: LOW QUALITY PROTEIN: mitogen-activated protein kinase 3 [K04371; EC 2.7.11.24]
  111142759: mitogen-activated protein kinase 1 [K04371; EC 2.7.11.24]
  111150782: cytosolic phospholipase A2 [K16342; EC 3.1.1.4]
  111140157: LOW QUALITY PROTEIN: cytosolic phospholipase A2 epsilon [K16342; EC 3.1.1.4]
  111162039: cytosolic phospholipase A2 beta-like isoform X1 [K16342; EC 3.1.1.4]
  111140619: cytosolic phospholipase A2 delta [K16342; EC 3.1.1.4]
  111160468: cytosolic phospholipase A2 zeta [K16342; EC 3.1.1.4]
  111145816: prostaglandin G/H synthase 1 isoform X1 [K00509; EC 1.14.99.1]
  111151949: thromboxane-A synthase [K01832; EC 5.3.99.5]
  111160637: synaptosomal-associated protein 23 [K08508]
  111148066: vesicle-associated membrane protein 8 [K08512]
  111148071: vesicle-associated membrane protein 8 [K08512]

## Compounds on the reference map, across all species
ATP; ADP; Calcium cation; Diacylglycerol; Arachidonate; Prostaglandin H2; Nitric oxide; 3',5'-Cyclic AMP; 3',5'-Cyclic GMP; D-myo-Inositol 1,4,5-trisphosphate; Prostaglandin I2; Thromboxane A2; Prostaglandin G2; Phosphatidylinositol-3,4,5-trisphosphate

## Related pathways
  Arachidonic acid metabolism; Rap1 signaling pathway; Calcium signaling pathway; PI3K-Akt signaling pathway; Complement and coagulation cascades; Renal cell carcinoma
